Pathway: Virion - Hepatitis viruses - Polistes fuscatus (common paper wasp)
KEGG pathway pfuc03272
Organism: Polistes fuscatus (common paper wasp) (Eukaryotes > Animals > Insects > Hymenoptera)
Projected from a reference pathway through KEGG orthologs, so not all of it need apply to this organism.
Class: Genetic Information Processing > Information processing in viruses

Genes
* Egfr (122521157): epidermal growth factor receptor isoform X1 [K04361; EC 2.7.10.1]
* 122518119: protein croquemort-like isoform X1 [K13885]
* dsb (122519596): scavenger receptor class
* 122523918: CD9 antigen [K06508]
* Lamp1 (122517635): lysosome-associated membrane glycoprotein 1 [K06528]
* 122524026: venom dipeptidyl peptidase 4 isoform X1 [K01278; EC 3.4.14.5]
* ome (122525015): venom dipeptidyl peptidase 4 [K01278; EC 3.4.14.5]
* ALiX (122526609): programmed cell death 6-interacting protein [K12200]
* Ist1 (122518697): IST1 homolog [K19476]
* Chmp1 (122523694): charged multivesicular body protein 1b [K12197]
* shrb (122526306): charged multivesicular body protein 4b [K12194]
* 122521094: charged multivesicular body protein 7 [K15053]
* Vps4 (122518613): vacuolar protein sorting-associated protein 4 isoform X1 [K12196]
* 122516644: CD63 antigen-like [K06497]
* 122519499: CD63 antigen-like [K06497]
* 122519506: CD63 antigen-like [K06497]
* TSG101 (122523051): tumor susceptibility gene 101 protein isoform X1 [K12183]
